Tetrahydrofolate biosynthesis in Pedobacter africanus

Class: Cofactor biosynthesis. Proteins placed by automatic annotation (unreviewed entries).

Sub-pathway: 5,6,7,8-tetrahydrofolate from 7,8-dihydrofolate
Step 1 of 1: dihydrofolate reductase (EC 1.5.1.3). Genes: SAMN04488524_4257 (A0A1W2DY88)
  (6S)-5,6,7,8-tetrahydrofolate + NADP(+) = 7,8-dihydrofolate + NADPH + H(+) [RHEA:15009]

Not placed at a step:
Other members. Genes: SAMN04488524_0708 (A0A1W1ZHD5)
